Pathway: Peptidoglycan biosynthesis - Aggregatibacter segnis
KEGG pathway aseg00550
Organism: Aggregatibacter segnis (Prokaryotes > Bacteria > other Gammaproteobacteria > Aggregatibacter)
Projected from a reference pathway through KEGG orthologs, so not all of it need apply to this organism.
Class: Metabolism > Glycan biosynthesis and metabolism

Reactions
* UDP-N-acetyl-alpha-D-glucosamine => UDP-N-acetyl-3-(1-carboxyvinyl)-D-glucosamine. Phosphoenolpyruvate + UDP-N-acetyl-alpha-D-glucosamine <=> UDP-N-acetyl-3-(1-carboxyvinyl)-D-glucosamine + Orthophosphate (R00660, EC 2.5.1.7). Catalysed by UDP-N-acetylglucosamine 1-carboxyvinyltransferase: murA (NCTC10977_00934).
* UDP-N-acetyl-3-(1-carboxyvinyl)-D-glucosamine => UDP-N-acetylmuramate. UDP-N-acetylmuramate + NAD+ <=> UDP-N-acetyl-3-(1-carboxyvinyl)-D-glucosamine + NADH + H+ (R03191, EC 1.3.1.98). Catalysed by UDP-N-acetylmuramate dehydrogenase: murB (NCTC10977_00386).
* UDP-N-acetylmuramate => UDP-N-acetylmuramoyl-L-alanine. ATP + UDP-N-acetylmuramate + L-Alanine <=> ADP + Orthophosphate + UDP-N-acetylmuramoyl-L-alanine (R03193, EC 6.3.2.8). Catalysed by UDP-N-acetylmuramate--alanine ligase: murC (NCTC10977_00978).
* UDP-N-acetylmuramoyl-L-alanine => UDP-N-acetylmuramoyl-L-alanyl-D-glutamate. ATP + UDP-N-acetylmuramoyl-L-alanine + D-Glutamate <=> ADP + Orthophosphate + UDP-N-acetylmuramoyl-L-alanyl-D-glutamate (R02783, EC 6.3.2.9). Catalysed by UDP-N-acetylmuramoylalanine--D-glutamate ligase: murD (NCTC10977_00975).
* UDP-N-acetylmuramoyl-L-alanyl-gamma-D-glutamyl-L-lysine + D-Alanyl-D-alanine => UDPMurNAc(oyl-L-Ala-D-gamma-Glu-L-Lys-D-Ala-D-Ala). ATP + UDP-N-acetylmuramoyl-L-alanyl-gamma-D-glutamyl-L-lysine + D-Alanyl-D-alanine <=> ADP + Orthophosphate + UDPMurNAc(oyl-L-Ala-D-gamma-Glu-L-Lys-D-Ala-D-Ala) (R04573, EC 6.3.2.10). Catalysed by UDP-N-acetylmuramoyl-tripeptide--D-alanyl-D-alanine ligase: murF (NCTC10977_00973).
* UDPMurNAc(oyl-L-Ala-D-gamma-Glu-L-Lys-D-Ala-D-Ala) + di-trans,poly-cis-Undecaprenyl phosphate => MurAc(oyl-L-Ala-D-gamma-Glu-L-Lys-D-Ala-D-Ala)-diphospho-undecaprenol. UDPMurNAc(oyl-L-Ala-D-gamma-Glu-L-Lys-D-Ala-D-Ala) + di-trans,poly-cis-Undecaprenyl phosphate <=> UMP + MurAc(oyl-L-Ala-D-gamma-Glu-L-Lys-D-Ala-D-Ala)-diphospho-undecaprenol (R05629, EC 2.7.8.13). Catalysed by phospho-N-acetylmuramoyl-pentapeptide-transferase: mraY (NCTC10977_00974).
* MurAc(oyl-L-Ala-D-gamma-Glu-L-Lys-D-Ala-D-Ala)-diphospho-undecaprenol => Undecaprenyl-diphospho-N-acetylmuramoyl-(N-acetylglucosamine)-L-alanyl-gamma-D-glutamyl-L-lysyl-D-alanyl-D-alanine. MurAc(oyl-L-Ala-D-gamma-Glu-L-Lys-D-Ala-D-Ala)-diphospho-undecaprenol + UDP-N-acetyl-alpha-D-glucosamine <=> Undecaprenyl-diphospho-N-acetylmuramoyl-(N-acetylglucosamine)-L-alanyl-gamma-D-glutamyl-L-lysyl-D-alanyl-D-alanine + UDP (R05662, EC 2.4.1.227). Catalysed by UDP-N-acetylglucosamine--N-acetylmuramyl-(pentapeptide) pyrophosphoryl-undecaprenol N-acetylglucosamine transferase: murG (NCTC10977_00977).
* UDP-N-acetylmuramoyl-L-alanyl-D-glutamate => UDP-N-acetylmuramoyl-L-alanyl-gamma-D-glutamyl-meso-2,6-diaminopimelate. ATP + UDP-N-acetylmuramoyl-L-alanyl-D-glutamate + meso-2,6-Diaminoheptanedioate <=> ADP + Orthophosphate + UDP-N-acetylmuramoyl-L-alanyl-gamma-D-glutamyl-meso-2,6-diaminopimelate (R02788, EC 6.3.2.13). Catalysed by UDP-N-acetylmuramoyl-L-alanyl-D-glutamate--2,6-diaminopimelate ligase: murE (NCTC10977_00972).
* UDP-N-acetylmuramoyl-L-alanyl-gamma-D-glutamyl-meso-2,6-diaminopimelate + D-Alanyl-D-alanine => UDP-N-acetylmuramoyl-L-alanyl-D-glutamyl-6-carboxy-L-lysyl-D-alanyl-D-alanine. ATP + UDP-N-acetylmuramoyl-L-alanyl-gamma-D-glutamyl-meso-2,6-diaminopimelate + D-Alanyl-D-alanine <=> ADP + Orthophosphate + UDP-N-acetylmuramoyl-L-alanyl-D-glutamyl-6-carboxy-L-lysyl-D-alanyl-D-alanine (R04617, EC 6.3.2.10). Catalysed by UDP-N-acetylmuramoyl-tripeptide--D-alanyl-D-alanine ligase: murF.
* UDP-N-acetylmuramoyl-L-alanyl-D-glutamyl-6-carboxy-L-lysyl-D-alanyl-D-alanine + di-trans,poly-cis-Undecaprenyl phosphate => Undecaprenyl-diphospho-N-acetylmuramoyl-L-alanyl-D-glutamyl-meso-2,6-diaminopimeloyl-D-alanyl-D-alanine. UDP-N-acetylmuramoyl-L-alanyl-D-glutamyl-6-carboxy-L-lysyl-D-alanyl-D-alanine + di-trans,poly-cis-Undecaprenyl phosphate <=> UMP + Undecaprenyl-diphospho-N-acetylmuramoyl-L-alanyl-D-glutamyl-meso-2,6-diaminopimeloyl-D-alanyl-D-alanine (R05630, EC 2.7.8.13). Catalysed by phospho-N-acetylmuramoyl-pentapeptide-transferase: mraY.
* Undecaprenyl-diphospho-N-acetylmuramoyl-L-alanyl-D-glutamyl-meso-2,6-diaminopimeloyl-D-alanyl-D-alanine => Undecaprenyl-diphospho-N-acetylmuramoyl-(N-acetylglucosamine)-L-alanyl-D-glutamyl-meso-2,6-diaminopimeloyl-D-alanyl-D-alanine. Undecaprenyl-diphospho-N-acetylmuramoyl-L-alanyl-D-glutamyl-meso-2,6-diaminopimeloyl-D-alanyl-D-alanine + UDP-N-acetyl-alpha-D-glucosamine <=> Undecaprenyl-diphospho-N-acetylmuramoyl-(N-acetylglucosamine)-L-alanyl-D-glutamyl-meso-2,6-diaminopimeloyl-D-alanyl-D-alanine + UDP (R05032, EC 2.4.1.227). Catalysed by UDP-N-acetylglucosamine--N-acetylmuramyl-(pentapeptide) pyrophosphoryl-undecaprenol N-acetylglucosamine transferase: murG.
* UDP-N-acetyl-3-(1-carboxyvinyl)-D-glucosamine => UDP-N-acetylmuramate. UDP-N-acetylmuramate + NADP+ <=> UDP-N-acetyl-3-(1-carboxyvinyl)-D-glucosamine + NADPH + H+ (R03192, EC 1.3.1.98). Catalysed by UDP-N-acetylmuramate dehydrogenase: murB.
* D-Alanine <=> D-Alanyl-D-alanine. ATP + 2 D-Alanine <=> ADP + Orthophosphate + D-Alanyl-D-alanine (R01150, EC 6.3.2.4). Catalysed by D-alanine-D-alanine ligase: ddl (NCTC10977_00979).
* trans,trans-Farnesyl diphosphate => di-trans,poly-cis-Undecaprenyl diphosphate. trans,trans-Farnesyl diphosphate + 8 Isopentenyl diphosphate <=> di-trans,poly-cis-Undecaprenyl diphosphate + 8 Diphosphate (R06447, EC 2.5.1.31). Catalysed by undecaprenyl diphosphate synthase: uppS (NCTC10977_00772).

Other genes on the map
* ftsI (NCTC10977_00971): Peptidoglycan synthase FtsI precursor [K03587; EC 3.4.16.4]
* ftsW (NCTC10977_00976): Cell division protein FtsW [K03588; EC 2.4.99.28]
* pbpD (NCTC10977_01017): Penicillin-binding protein 4 precursor [K03814; EC 2.4.99.28]
* mrcB (NCTC10977_01615): Murein polymerase [K05365; EC 2.4.99.28, 3.4.16.4]
* mrcA (NCTC10977_00715): Penicillin-binding protein A [K05366; EC 2.4.99.28, 3.4.16.4]
* ponA (NCTC10977_01070): Penicillin-binding protein 1A/1B [K05367; EC 2.4.99.28]
* penA (NCTC10977_00818): Penicillin-binding protein 2 [K05515; EC 3.4.16.4]
* mrdB (NCTC10977_00819): Rod shape-determining protein RodA [K05837; EC 2.4.99.28]
* dacA (NCTC10977_00821): D-alanyl-D-alanine carboxypeptidase dacA precursor [K07258; EC 3.4.16.4]
* dacB (NCTC10977_01319): D-alanyl-D-alanine carboxypeptidase dacB precursor [K07259; EC 3.4.16.4, 3.4.21.-]
